A KEGG organism pathway
Organism: Sporanaerobacter sp. UW_FK_SPOR1_1 (Prokaryotes > Bacteria > other Bacillota > Sporanaerobacter)
Derived from the reference map by orthology, which does not show that the pathway is active here.
Only part of this genome's gene assignments is listed here.

## Reactions
- Hydrogen selenide => Selenophosphoric acid. ATP + Hydrogen selenide + H2O <=> AMP + Selenophosphoric acid + Orthophosphate (R03595, EC 2.7.9.3). Catalysed by selenide, water dikinase: selD (ACFWUA_09100).
- L-Seryl-tRNA(Sec) + Selenophosphoric acid => L-Selenocysteinyl-tRNA(Sec). L-Seryl-tRNA(Sec) + Selenophosphoric acid <=> L-Selenocysteinyl-tRNA(Sec) + Orthophosphate (R08219, EC 2.9.1.1). Catalysed by L-seryl-tRNA(Ser) seleniumtransferase: selA (ACFWUA_09105).
- L-Selenomethionine => Methaneselenol. L-Selenomethionine + H2O <=> Methaneselenol + Ammonia + 2-Oxobutanoate (R04770, EC 4.4.1.11). Catalysed by methionine-gamma-lyase: megL (ACFWUA_05880).
- Selenite => Hydrogen selenide. Hydrogen selenide + 3 NADP+ + 3 H2O <=> Selenite + 3 NADPH + 5 H+ (R03596, EC 1.8.1.9). Catalysed by thioredoxin reductase (NADPH): trxB (ACFWUA_08045).
- Methylselenic acid => Methaneselenol. 2 NADPH + 2 H+ + Methylselenic acid <=> 2 NADP+ + 2 H2O + Methaneselenol (R09372, EC 1.8.1.9). Catalysed by thioredoxin reductase (NADPH): trxB.

Name of this pathway: Selenocompound metabolism - Sporanaerobacter sp. UW_FK_SPOR1_1
KEGG pathway spok00450
Class: Metabolism > Metabolism of other amino acids
